L-proline biosynthesis in Thermococcus celer Vu 13 = JCM 8558

Class: Amino-acid biosynthesis. Proteins placed by automatic annotation (unreviewed entries).

Sub-pathway: L-proline from L-glutamate 5-semialdehyde
Step 1 of 1: pyrroline-5-carboxylate reductase (EC 1.5.1.2). Genes: proC (A3L02_02970, A0A218P0Y9)
  L-proline + NADP(+) = (S)-1-pyrroline-5-carboxylate + NADPH + 2 H(+) [RHEA:14109]
  L-proline + NAD(+) = (S)-1-pyrroline-5-carboxylate + NADH + 2 H(+) [RHEA:14105]
